UDP-alpha-D-xylose biosynthesis in Fusarium nygamai

Class: Nucleotide-sugar biosynthesis. Proteins placed by automatic annotation (unreviewed entries).

Sub-pathway: UDP-alpha-D-xylose from UDP-alpha-D-glucuronate
Step 1 of 1: UDP-glucuronate decarboxylase (EC 4.1.1.35). Genes: FNYG_12027 (A0A2K0VXE6)
  UDP-alpha-D-glucuronate + H(+) = UDP-alpha-D-xylose + CO2 [RHEA:23916]
